Organism: Croceibacterium atlanticum 26DY36, genome GCF_001008165.2 (Alphaproteobacteria); 7 of 9 orthologous groups of one pathway present.

- FolE, GTP cyclohydrolase I (COG0302; EC 3.5.4.16): WYH_RS03520 (WP_046902737.1, 202 aa)
- PhoA, Alkaline phosphatase (COG1785; EC 3.1.3.1): WYH_RS10015 (WP_046903718.1, 478 aa)
- FolB, Dihydroneopterin aldolase (COG1539; EC 4.1.2.25): WYH_RS06275 (WP_046904877.1, 123 aa)
- FolK, 7,8-dihydro-6-hydroxymethylpterin-pyrophosphokinase (COG0801; EC 2.7.6.3): WYH_RS13810 (WP_046905197.1, 187 aa)
- FolP, Dihydropteroate synthase (COG0294; EC 2.5.1.15): WYH_RS04800 (WP_046902934.1, 370 aa)
- FolC, Folylpolyglutamate synthase/Dihydrofolate synthase (COG0285; EC 6.3.2.12;EC 6.3.2.17): WYH_RS00905 (WP_046902329.1, 436 aa)
- FolA, Dihydrofolate reductase (COG0262; EC 1.5.1.3): WYH_RS11685 (WP_046903975.1, 162 aa)
Not found in this genome: FolE2 (COG1469), NIF3 (COG0327)

Pathway or system: Folate biosynthesis.
